AGORA2 Brevibacterium senegalense JC43: Nucleotide interconversion
Organism: Brevibacterium senegalense JC43
51 reactions and 26 genes.

1. 2,3-Cyclic UMP 3-nucleotidohydrolase, EC 3.1.4.16
   2,3-cyclic UMP(1-) + H2O → 3-UMP(2-) + H+  (cytosol)
   Genes: HGBR_RS14405

2. 2,3-Cyclic CMP 3-nucleotidohydrolase, EC 3.1.4.16
   2,3-Cyclic CMP + H2O → 3-cmp + H+  (cytosol)
   Genes: HGBR_RS14405

3. 2,3-Cyclic AMP 3-nucleotidohydrolase, EC 3.1.4.16
   2,3-Cyclic AMP + H2O → 3-AMP(2-) + H+  (cytosol)
   Genes: HGBR_RS14405

4. 2,3-Cyclic GMP 3-nucleotidohydrolase, EC 3.1.4.16
   2,3-Cyclic GMP + H2O → 3-GMP + H+  (cytosol)
   Genes: HGBR_RS14405

5. Adenylate Kinase, EC 2.7.4.3
   AMP + ATP ⇌ 2 ADP  (cytosol)
   Genes: HGBR_RS10905

6. Adenylate Cyclase, EC 4.6.1.1
   ATP → 3,5-cyclic AMP(1-) + Diphosphate  (cytosol)
   Genes: (HGBR_RS19385 or HGBR_RS17385) or (HGBR_RS19385 or HGBR_RS17385)

7. ADPribose Diphosphatase, EC 3.6.1.13
   ADPribose + H2O → AMP + 2 H+ + alpha-D-Ribose 5-phosphate  (cytosol)
   Genes: HGBR_RS13275 or HGBR_RS11440

8. Adenylosuccinate Synthase, EC 6.3.4.4
   L-aspartate + GTP + IMP → N6-(1,2-Dicarboxyethyl)-AMP + GDP + 2 H+ + phosphate  (cytosol)
   Genes: HGBR_RS05230

9. 3, 5-Bisphosphate Nucleotidase, EC 3.1.3.7, 3.1.3.97
   H2O + adenosine 3,5-bismonophosphate(4-) → AMP + phosphate  (cytosol)

10. ATPcytidine 5-Phosphotransferase, EC 2.7.1.213, 2.7.1.48
   ATP + Cytidine → ADP + CMP + H+  (cytosol)
   Genes: HGBR_RS11465

11. cytidine kinase (GTP), EC 2.7.1.213, 2.7.1.48
   Cytidine + GTP → CMP + GDP + H+  (cytosol)
   Genes: HGBR_RS11465

12. Cytidylate Kinase (CMP), EC 2.7.4.14, 2.7.4.25
   ATP + CMP ⇌ ADP + CDP  (cytosol)
   Genes: HGBR_RS13235

13. Nucleoside-Diphosphate Kinase (ATP:CDP), EC 2.7.4.6
   ATP + CDP ⇌ ADP + CTP  (cytosol)
   Genes: HGBR_RS02430

14. Ribonucleoside-Diphosphate Reductase (CDP), EC 1.17.4.1
   CDP + Reduced thioredoxin → dCDP + H2O + Oxidized thioredoxin  (cytosol)
   Genes: HGBR_RS03185 and HGBR_RS03190 and HGBR_RS03195

15. Cytidylate Kinase (dCMP), EC 2.7.4.13, 2.7.4.14, 2.7.4.25
   ATP + dCMP ⇌ ADP + dCDP  (cytosol)
   Genes: HGBR_RS13235

16. Nucleoside-Diphosphate Kinase (ATP:dCDP), EC 2.7.4.6
   ATP + dCDP ⇌ ADP + dCTP  (cytosol)
   Genes: HGBR_RS02430

17. Deoxyguanylate Kinase (dGMP:ATP), EC 2.7.4.12, 2.7.4.13, 2.7.4.8
   ATP + dGMP ⇌ ADP + dGDP  (cytosol)
   Genes: HGBR_RS01210

18. Nucleoside-Diphosphate Kinase (ATP:dGDP), EC 2.7.4.6
   ATP + dGDP ⇌ ADP + dGTP  (cytosol)
   Genes: HGBR_RS02430

19. Nucleoside triphosphate tripolyhydrolase, EC 3.1.5.1
   dGTP + H2O → Deoxyguanosine + triphosphate(5-)  (cytosol)
   Genes: HGBR_RS01695

20. adenylate kinase (Inorganic triphosphate), EC 2.7.4.3
   AMP + triphosphate(5-) ⇌ ADP + Diphosphate  (cytosol)
   Genes: HGBR_RS10905

21. Deoxyuridine Kinase (ATP:Deoxyuridine), EC 2.7.1.145, 2.7.1.21
   ATP + Deoxyuridine → ADP + dUMP + H+  (cytosol)
   Genes: HGBR_RS14350

22. Thymidylate Synthase, EC 2.1.1.45
   dUMP + 5,10-Methylenetetrahydrofolate → 7,8-Dihydrofolate + dTMP  (cytosol)
   Genes: HGBR_RS19125

23. DTMP Kinase, EC 2.7.4.12, 2.7.4.13, 2.7.4.9
   ATP + dTMP → ADP + dTDP  (cytosol)
   Genes: HGBR_RS18975

24. Nucleoside-Diphosphate Kinase (ATP:dTDP), EC 2.7.4.6
   ATP + dTDP ⇌ ADP + dTTP  (cytosol)
   Genes: HGBR_RS02430

25. Deoxyuridine Phosphorylase, EC 2.4.2.1, 2.4.2.2, 2.4.2.3, 2.4.2.4
   Deoxyuridine + phosphate ⇌ 2-Deoxy-D-ribose 1-phosphate + uracil  (cytosol)
   Genes: HGBR_RS03395

26. IMP Dehydrogenase, EC 1.1.1.205
   H2O + IMP + NAD+ → H+ + NADH + Xanthosine 5-phosphate  (cytosol)
   Genes: HGBR_RS03820 or HGBR_RS02855

27. GMP Synthase, EC 6.3.5.2
   ATP + L-glutamine + H2O + Xanthosine 5-phosphate → AMP + L-glutamate + GMP + 2 H+ + Diphosphate  (cytosol)
   Genes: HGBR_RS03755

28. Guanylate Kinase (GMP:ATP), EC 2.7.4.8
   ATP + GMP ⇌ ADP + GDP  (cytosol)
   Genes: HGBR_RS01210

29. guanylate kinase (GMPdATP), EC 2.7.4.8
   dATP + GMP ⇌ dADP + GDP  (cytosol)
   Genes: HGBR_RS01210

30. Nucleoside-Diphosphate Kinase (ATP:dADP), EC 2.7.4.6
   ATP + dADP ⇌ ADP + dATP  (cytosol)
   Genes: HGBR_RS02430

31. ATP:AMP Phosphotransferase Ec:2.7.4.11
   ATP + dAMP(2-) ⇌ ADP + dADP  (cytosol)
   Genes: HGBR_RS10905

32. 5-Nucleotidase (GMP), EC 3.1.3.5
   GMP + H2O → Guanosine + phosphate  (cytosol)
   Genes: HGBR_RS03710 or HGBR_RS07245

33. 5-Nucleotidase (XMP), EC 3.1.3.5
   H2O + Xanthosine 5-phosphate → phosphate + xanthosine  (cytosol)
   Genes: HGBR_RS03710 or HGBR_RS07245

34. Purine-Nucleoside Phosphorylase (Xanthosine), EC 2.4.2.-, 2.4.2.1
   phosphate + xanthosine ⇌ alpha-D-Ribose 1-phosphate + Xanthine  (cytosol)
   Genes: HGBR_RS03395

35. Purine-Nucleoside Phosphorylase (Adenosine), EC 2.4.2.1
   Adenosine + phosphate ⇌ Adenine + alpha-D-Ribose 1-phosphate  (cytosol)
   Genes: HGBR_RS03395

36. Nucleoside-Diphosphate Kinase (ATP:GDP), EC 2.7.4.6
   ATP + GDP ⇌ ADP + GTP  (cytosol)
   Genes: HGBR_RS02430

37. Nucleoside-Diphosphate Kinase (ATP:UDP), EC 2.7.4.6
   ATP + UDP ⇌ ADP + UTP  (cytosol)
   Genes: HGBR_RS02430

38. CTP Synthase (NH3), EC 6.3.4.2
   ATP + Ammonium + UTP → ADP + CTP + 2 H+ + phosphate  (cytosol)
   Genes: HGBR_RS13280

39. UTPcytidine 5-phosphotransferase, EC 2.7.1.48
   Cytidine + UTP → CMP + H+ + UDP  (cytosol)
   Genes: HGBR_RS11465

40. 5-Nucleotidase (dAMP), EC 3.1.3.5, 3.1.3.89
   dAMP(2-) + H2O → 2-deoxyadenosine + phosphate  (cytosol)
   Genes: HGBR_RS07245 or HGBR_RS03710

41. Deoxyadenosine Deaminase, EC 3.5.4.4
   2-deoxyadenosine + H2O + H+ → Deoxyinosine + Ammonium  (cytosol)
   Genes: HGBR_RS10670

42. 5-Nucleotidase (AMP), EC 3.1.3.5
   AMP + H2O → Adenosine + phosphate  (cytosol)
   Genes: HGBR_RS07245 or HGBR_RS03710

43. 5-Nucleotidase (dGMP), EC 3.1.3.5, 3.1.3.89
   dGMP + H2O → Deoxyguanosine + phosphate  (cytosol)
   Genes: HGBR_RS07245 or HGBR_RS03710

44. Ribonucleoside-Diphosphate Reductase (ADP), EC 1.17.4.1
   ADP + Reduced thioredoxin → dADP + H2O + Oxidized thioredoxin  (cytosol)
   Genes: HGBR_RS03185 and HGBR_RS03190 and HGBR_RS03195

45. Ribonucleoside-Diphosphate Reductase (GDP), EC 1.17.4.1
   GDP + Reduced thioredoxin → dGDP + H2O + Oxidized thioredoxin  (cytosol)
   Genes: HGBR_RS03195 and HGBR_RS03190 and HGBR_RS03185

46. Ribonucleoside-Diphosphate Reductase (UDP), EC 1.17.4.1
   Reduced thioredoxin + UDP → dUDP + H2O + Oxidized thioredoxin  (cytosol)
   Genes: HGBR_RS03195 and HGBR_RS03190 and HGBR_RS03185

47. Nucleoside-Diphosphate Kinase (ATP:dUDP), EC 2.7.4.6
   ATP + dUDP ⇌ ADP + dUTP  (cytosol)
   Genes: HGBR_RS02430

48. Thymidine Kinase (ATP:Thymidine), EC 2.7.1.145, 2.7.1.21
   ATP + Thymidine → ADP + dTMP + H+  (cytosol)
   Genes: HGBR_RS14350

49. uridylate kinase (UMP), EC 2.7.4.22
   ATP + UMP → ADP + UDP  (cytosol)

50. ITPcytidine 5-phosphotransferase, EC 2.7.4.14
   Cytidine + ITP(3-) → CMP + H+ + IDP(3-)  (cytosol)
   Genes: HGBR_RS13235

51. Nucleoside-Diphosphate Kinase (ATP:IDP), EC 2.7.4.6
   ATP + IDP(3-) ⇌ ADP + ITP(3-)  (cytosol)
   Genes: HGBR_RS02430